Methionine biosynthesis in Kitasatospora setae KM-6054

Genome GCF_000269985.1 (Actinomycetota); 8 of 10 orthologous groups present.

- ThrA, Homoserine dehydrogenase (COG0460; EC 1.1.1.3): KSE_RS24675 (WP_033259081.1, 430 aa)
- MetC, Cystathionine gamma-synthase (COG0626; EC 2.5.1.48): KSE_RS23350 (WP_014137811.1, 384 aa), KSE_RS30345 (WP_014139196.1, 416 aa)
- MET2, Homoserine O-acetyltransferase (COG2021; EC 2.3.1.31): KSE_RS36035 (WP_033258317.1, 389 aa)
- MET17, O-acetylhomoserine sulfhydrylase (COG2873; EC 2.5.1.49): KSE_RS36040 (WP_033258318.1, 440 aa)
- MetE, Methionine synthase II (cobalamin-independent) (COG0620; EC 2.1.1.14): KSE_RS25220 (WP_051055952.1, 317 aa)
- MetH1, Methionine synthase I (cobalamin-dependent), methyltransferase domain (COG0646; EC 2.1.1.13): KSE_RS32885 (WP_014139706.1, 1167 aa)
- MetH2, Methionine synthase I, cobalamin-binding domain (COG1410; EC 2.1.1.13): KSE_RS32885 (WP_014139706.1, 1167 aa)
- MetK, S-adenosylmethionine synthetase (COG0192; EC 2.5.1.6): KSE_RS06700 (WP_014134529.1, 402 aa)
Not found in this genome: MetA (COG1897), MetK2 (COG1812)
